Organism: Cardamine hirsuta
Source: MapMan bin assignment (PLAZA 5.0)

Genes assigned to this bin (3):
- CARHR018660
- CARHR093430
- CARHR038260

MapMan bin: Protein biosynthesis > ribosome biogenesis > small ribosomal subunit (SSU) > SSU proteome > associated component RACK1
Identifier: 17.1.3.1.33
Parent bin: Protein biosynthesis > ribosome biogenesis > small ribosomal subunit (SSU) > SSU proteome
